Enterococcus durans VREdu

Carbohydrate-active enzymes of this genome, by CAZy family (locus or protein name [GenBank protein]).
Taxonomy ID: 53345
Lineage: cellular organisms; Bacteria; Bacillati; Bacillota; Bacilli; Lactobacillales; Enterococcaceae; Enterococcus
Glycoside Hydrolases (GH) in 56 proteins; GlycosylTransferases (GT) in 24 proteins; Carbohydrate Esterases (CE) in 1 proteins; Auxiliary Activitys (AA) in 3 proteins; Carbohydrate-Binding Modules (CBM) in 11 proteins

GH1
  FS851_06375 [QED59530.1]
  FS851_08180 [QED59851.1]
  FS851_08630 (AscB) [QED59927.1]
  FS851_11830 [QED60464.1]
  FS851_11510 [QED60410.1]
GH4
  FS851_08635 [QED59928.1]
GH13
  FS851_02410 [QED58836.1]
  FS851_02525 (TreC) [QED58858.1]
  FS851_09600 [QED60095.1]
GH18
  FS851_10860 [QED60297.1]
GH18+CBM12
  FS851_06560 [QED59565.1]
  FS851_04065 [QED59124.1]
GH20
  FS851_05420 [QED59370.1]
GH23
  FS851_02625 [QED58876.1]
  FS851_13160 [QED60667.1]
  FS851_02190 [QED58795.1]
  FS851_00075 [QED60925.1]
GH28
  FS851_03855 [QED59087.1]
  FUT28_11430 [QED62998.1]
GH32
  FS851_13690 [QED60745.1]
GH33
  FS851_11315 [QED60981.1]
GH35
  FS851_10355 [QED60210.1]
  FUT28_09945 [QED62746.1]
GH36
  FS851_03925 (fragment) [QED59100.1]
  FS851_03920 (fragment) [QED59099.1]
  FS851_03915 [QED59098.1]
GH38
  FS851_13645 [QED60742.1]
  FS851_11220 [QED60365.1]
  FUT28_11020 [QED62928.1]
  FUT28_13690 [QED63344.1]
GH43
  FS851_03865 [QED59088.1]
GH43+CBM91
  FS851_03860 [QED60948.1]
  FUT28_11435 [QED63562.1]
GH65
  FS851_11690 [QED60441.1]
GH73
  FS851_09255 [QED60032.1]
  FS851_00440 [QED58475.1]
  FS851_05025 [QED59308.1]
  FS851_02500 [QED58853.1]
  FS851_09205 [QED60024.1]
GH73+CBM50
  FS851_06975 [QED59635.1]
GH73+CBM50+CBM50+CBM50+CBM50+CBM50
  FS851_09840 [QED60133.1]
GH85+CBM32
  FS851_10140 [QED60177.1]
GH88
  FS851_03875 [QED59090.1]
  FUT28_11450 [QED63001.1]
GH92
  FS851_11235 [QED60979.1]
GH125
  FS851_11225 [QED60366.1]
GH154
  FS851_03880 [QED59091.1]
  FUT28_11455 [QED63002.1]
GH170
  FS851_12815 [QED60608.1]
  FUT28_12720 [QED63193.1]
  FS851_09330 [QED60046.1]
  FUT28_08900 [QED62575.1]
  FS851_08245 [QED59861.1]
  FUT28_07630 [QED62349.1]
GHnc
  FS851_00910 [QED58566.1]
GT2
  FS851_12930 [QED60628.1]
  FS851_09050 [QED59996.1]
  FS851_11140 [QED60350.1]
  FS851_07565 [QED59745.1]
  FS851_12905 [QED60624.1]
  FS851_11160 [QED60354.1]
  FS851_07555 [QED59744.1]
GT2+GT2
  FS851_12945 [QED60630.1]
GT4
  FS851_04150 [QED59140.1]
  FS851_12915 (fragment) [QED60991.1]
  FS851_14230 [QED60824.1]
  FS851_04155 [QED59141.1]
  FUT28_06910 [QED62229.1]
GT8
  FS851_03775 [QED59074.1]
  FS851_03770 [QED59073.1]
GT28
  FS851_07390 (MurG) [QED59713.1]
GT51
  FS851_07015 [QED59642.1]
  FS851_13835 [QED60767.1]
  FS851_08695 [QED59937.1]
GT119
  FUT28_10035 [QED62762.1]
  FUT28_07790 [QED62377.1]
GT122
  FS851_12895 [QED60622.1]
  FUT28_00410 [QED61083.1]
GTnc
  FS851_07560 [QED60965.1]
CE9
  FS851_05100 (NagA) [QED59319.1]
AA10
  FS851_04070 [QED59125.1]
  FS851_06550 [QED59563.1]
AA10+CBM12
  FS851_06910 [QED59626.1]
CBM34+GH13
  FS851_03535 [QED59040.1]
CBM50
  FS851_05140 [QED59326.1]
  FS851_01160 [QED58608.1]